Organism: Physcomitrium patens
Source: MapMan bin assignment (PLAZA 5.0)

Genes assigned to this bin (1):
- LOC112288148 (DNA (cytosine-5)-methyltransferase 1A)

MapMan bin: Chromatin organisation > DNA methylation > RNA-independent DNA methylation > DNA methyltransferase (MET)
Identifier: 12.5.2.2
Parent bin: Chromatin organisation > DNA methylation > RNA-independent DNA methylation
